Pathway: Carotenoid biosynthesis - Rhizobium lusitanum
KEGG pathway rls00906
Organism: Rhizobium lusitanum (Prokaryotes > Bacteria > Alphaproteobacteria > Rhizobium)
The steps and any description are KEGG's general ones. This genome's genes are matched to them by orthology.
Class: Metabolism > Metabolism of terpenoids and polyketides

## Reactions
Geranylgeranyl diphosphate => Prephytoene diphosphate. 2 Geranylgeranyl diphosphate <=> Diphosphate + Prephytoene diphosphate (R02065, EC 2.5.1.32). Catalysed by 15-cis-phytoene synthase: HB780_15000.
Prephytoene diphosphate => 15-cis-Phytoene. Prephytoene diphosphate <=> Diphosphate + 15-cis-Phytoene (R04218, EC 2.5.1.32). Catalysed by 15-cis-phytoene synthase: HB780_15000.
Prephytoene diphosphate => 15-cis-Phytoene. Prephytoene diphosphate <=> all-trans-Phytoene + Diphosphate (R07270, EC 2.5.1.32). Catalysed by 15-cis-phytoene synthase: HB780_15000.
